A KEGG organism pathway
Organism: Physeter macrocephalus (sperm whale) (Eukaryotes > Animals > Mammals > Artiodactyla)
Projected from a reference pathway through KEGG orthologs, so not all of it need apply to this organism.

[Interactions and regulation (reference wiring, genes placed by orthology)]
  Estradiol-17beta binds ESR1/ESR2.
  Estradiol-17beta activates GPER1.
  GPER1 activates GNAS/102987258 [GNAS]/102988341 [GNAS].
  GNAS/102987258 [GNAS]/102988341 [GNAS] activates SRC and ADCY1 group (ADCY1, ADCY2, ADCY3, ADCY4, ADCY5, ADCY6, ADCY7, ADCY8, ADCY9).
  SRC activates MMP2/MMP9.
  MMP2/MMP9 activates HBEGF.
  HBEGF activates HBEGF.
  HBEGF activates EGFR.
  EGFR activates SHC1 group (SHC1, SHC2, SHC3, SHC4) and PIK3CA group (PIK3CA, PIK3CD, PIK3CB, PIK3R3, PIK3R2, PIK3R1).
  SHC1 group activates 114483947 [GRB2].
  114483947 [GRB2] activates SOS1/SOS2/102981677 [SOS].
  SOS1/SOS2/102981677 [SOS] activates HRAS group (HRAS, KRAS, NRAS, 102992439 [NRAS]).
  HRAS group activates RAF1.
  RAF1 activates MAP2K1/MAP2K2.
  MAP2K1/MAP2K2 activates MAPK1/MAPK3.
  MAPK1/MAPK3 activates ESR1/ESR2 and CREB1 group (CREB1, ATF2, ATF4, CREB3L3, CREB3L4, CREB3L1, CREB3L2, CREB3, CREB5, ATF6B, 102986837 [ATF2]) by phosphorylation.
  ESR1/ESR2 binds FOS/JUN/SP1.
  PIK3CA group indirectly activates AKT1/AKT3/102990087 [AKT].
  ADCY1 group activates 3',5'-Cyclic AMP.
  3',5'-Cyclic AMP activates PRKACB/PRKACA.
  PRKACB/PRKACA inhibits RAF1.
  The complex of NCOA1/NCOA2/NCOA3 + ESR1/ESR2 induces expression of BCL2, EBAG9/102976843 [EBAG9]/112063612 [EBAG9], KRT23 group (KRT23, KRT40, KRT15, KRT19, KRT17, KRT18, 102995741 [KRT1], 102974707 [KRT1], 102996290 [KRT1], 112066577 [KRT1], 102990369 [KRT1], 102990810 [KRT1], 102991846 [KRT1], 102991388 [KRT1], 102992127 [KRT1], 102994683 [KRT1], 102977115 [KRT1], 102978791 [KRT1]), CTSD, PGR and 102992117 [GREB1].
  The complex of NCOA1/NCOA2/NCOA3 + ESR1/ESR2 induces expression of PGR, TGFA and RARA.
  POMC activates OPRM1.
  OPRM1 activates GNAI2/GNAI3/GNAI1.
  GNAI2/GNAI3/GNAI1 activates KCNJ3 group (KCNJ3, KCNJ6, KCNJ9, KCNJ5).
  4-Aminobutanoate activates GABBR1/GABBR2.
  GABBR1/GABBR2 activates GNAI2/GNAI3/GNAI1.
  GRM1 activates 102979158 [GNAQ].
  102979158 [GNAQ] activates PLCB4 group (PLCB4, PLCB2, PLCB3, PLCB1).
  PLCB4 group activates Diacylglycerol and D-myo-Inositol 1,4,5-trisphosphate.
  D-myo-Inositol 1,4,5-trisphosphate activates ITPR2/ITPR3.
  Diacylglycerol activates PRKCD.
  PRKCD activates ADCY1 group.
  PRKACB/PRKACA inhibits KCNJ3 group.
  PRKACB/PRKACA activates CREB1 group by phosphorylation.
  Calcium cation activates CALM1 group (CALM1, CALML4, CALM3, 102988232 [CALM], 102996886 [CALM], 102977506 [CALM], 129392645 [CALM]).
  CALM1 group activates NOS3.
  NOS3 activates Nitric oxide.
  Nitric oxide activates CREB1 group.
  Estradiol-17beta activates ESR1/ESR2.
  ESR1/ESR2 activates SRC.
  SRC activates PIK3CA group and HRAS group.
  AKT1/AKT3/102990087 [AKT] activates NOS3.

[Genes]
  ESR1 (102978428): estrogen receptor isoform X1 [K08550]
  ESR2 (102996150): estrogen receptor beta [K08551]
  102980083: LOW QUALITY PROTEIN: heat shock protein HSP 90-alpha-like [K04079]
  HSP90AA1 (102988570): heat shock protein HSP 90-alpha [K04079]
  HSP90AB1 (102985047): heat shock protein HSP 90-beta [K04079]
  102978403: LOW QUALITY PROTEIN: heat shock protein HSP 90-beta-like [K04079]
  HSP90B1 (102990733): endoplasmin [K09487]
  102994891: peptidyl-prolyl cis-trans isomerase FKBP5-like [K09571; EC 5.2.1.8]
  102987600: LOW QUALITY PROTEIN: peptidyl-prolyl cis-trans isomerase FKBP4-like [K09571; EC 5.2.1.8]
  FKBP5 (102993508): peptidyl-prolyl cis-trans isomerase FKBP5 [K09571; EC 5.2.1.8]
  FKBP4 (102987811): peptidyl-prolyl cis-trans isomerase FKBP4 [K09571; EC 5.2.1.8]
  HSPA8 (102982689): LOW QUALITY PROTEIN: heat shock cognate 71 kDa protein [K03283]
  102974358: LOW QUALITY PROTEIN: heat shock cognate 71 kDa protein-like [K03283]
  102994908: heat shock 70 kDa protein 1B [K03283]
  HSPA1B (102995190): heat shock 70 kDa protein 1B [K03283]
  102995465: heat shock 70 kDa protein 1-like [K03283]
  102989030: LOW QUALITY PROTEIN: heat shock cognate 71 kDa protein-like [K03283]
  HSPA6 (102990601): LOW QUALITY PROTEIN: heat shock 70 kDa protein 6 [K03283]
  102983803: LOW QUALITY PROTEIN: heat shock cognate 71 kDa protein-like [K03283]
  102973375: LOW QUALITY PROTEIN: heat shock cognate 71 kDa protein-like [K03283]
  102986227: LOW QUALITY PROTEIN: heat shock cognate 71 kDa protein-like [K03283]
  NCOA1 (102994447): nuclear receptor coactivator 1 [K09101; EC 2.3.1.48]
  NCOA2 (102976427): nuclear receptor coactivator 2 isoform X1 [K11255]
  NCOA3 (102985044): nuclear receptor coactivator 3 isoform X1 [K11256; EC 2.3.1.48]
  BCL2 (102987942): apoptosis regulator Bcl-2 isoform X1 [K02161]
  EBAG9 (102984035): receptor-binding cancer antigen expressed on SiSo cells isoform X1 [K22455]
  102976843: receptor-binding cancer antigen expressed on SiSo cells-like [K22455]
  112063612: receptor-binding cancer antigen expressed on SiSo cells-like [K22455]
  102995741: LOW QUALITY PROTEIN: keratin, type I cytoskeletal 42-like [K07604]
  102974707: LOW QUALITY PROTEIN: keratin, type I cytoskeletal 24 [K07604]
  KRT23 (102993501): LOW QUALITY PROTEIN: keratin, type I cytoskeletal 23 [K07604]
  KRT40 (102973192): LOW QUALITY PROTEIN: keratin, type I cytoskeletal 40 [K07604]
  102996290: LOW QUALITY PROTEIN: keratin, type I cuticular Ha2 [K07604]
  112066577: LOW QUALITY PROTEIN: keratin, type I cytoskeletal 9 [K07604]
  KRT15 (102996008): keratin, type I cytoskeletal 15 [K07604]
  102990369: keratin, type I cytoskeletal 14 [K07604]
  KRT19 (112066568): keratin, type I cytoskeletal 19 [K07604]
  102990810: LOW QUALITY PROTEIN: keratin, type I cytoskeletal 16 [K07604]
  102991846: keratin, type I cuticular Ha6 [K07604]
  KRT17 (102991095): keratin, type I cytoskeletal 17 [K07604]
  102991388: keratin, type I cytoskeletal 13 [K07604]
  102992127: keratin, type I microfibrillar 48 kDa, component 8C-1-like [K07604]
  102994683: keratin, type I cytoskeletal 12 [K07604]
  KRT18 (102981005): keratin, type I cytoskeletal 18 [K07604]
  102977115: keratin, type I cytoskeletal 18-like [K07604]
  102978791: LOW QUALITY PROTEIN: keratin, type I cytoskeletal 18-like [K07604]
  CTSD (102977235): cathepsin D [K01379; EC 3.4.23.5]
  102992117: protein GREB1 isoform X1 [K27477]
  PGR (102987147): progesterone receptor [K08556]
  TGFA (102973542): protransforming growth factor alpha isoform X4 [K08774]
  RARA (102981217): retinoic acid receptor alpha isoform X1 [K08527]
  FOS (102982453): protein c-Fos [K04379]
  JUN (102975458): transcription factor Jun [K04448]
  SP1 (102973166): transcription factor Sp1 isoform X1 [K04684]
  GPER1 (102988721): G-protein coupled estrogen receptor 1 [K04246]
  GNAS (102993267): guanine nucleotide-binding protein G(s) subunit alpha isoform X2 [K04632]
  102987258: guanine nucleotide-binding protein G(s) subunit alpha [K04632]
  102988341: guanine nucleotide-binding protein G(s) subunit alpha [K04632]
  SRC (102983882): proto-oncogene tyrosine-protein kinase Src isoform X1 [K05704; EC 2.7.10.2]
  MMP2 (102973920): 72 kDa type IV collagenase [K01398; EC 3.4.24.24]
  MMP9 (102977941): matrix metalloproteinase-9 [K01403; EC 3.4.24.35]
  HBEGF (102994045): proheparin-binding EGF-like growth factor [K08523]
  ADCY1 (102981199): adenylate cyclase type 1 [K08041; EC 4.6.1.1]
  ADCY2 (102991224): adenylate cyclase type 2 [K08042; EC 4.6.1.1]
  ADCY3 (102989136): adenylate cyclase type 3 isoform X3 [K08043; EC 4.6.1.1]
  ADCY4 (102985820): adenylate cyclase type 4 isoform X1 [K08044; EC 4.6.1.1]
  ADCY5 (102983319): adenylate cyclase type 5 [K08045; EC 4.6.1.1]
  ADCY6 (102986152): adenylate cyclase type 6 isoform X1 [K08046; EC 4.6.1.1]
  ADCY7 (102985075): adenylate cyclase type 7 isoform X4 [K08047; EC 4.6.1.1]
  ADCY8 (102975211): adenylate cyclase type 8 [K08048; EC 4.6.1.1]
  ADCY9 (102995803): adenylate cyclase type 9 [K08049; EC 4.6.1.1]
  PRKACB (102981091): cAMP-dependent protein kinase catalytic subunit beta isoform X1 [K04345; EC 2.7.11.11]
  PRKACA (102995361): cAMP-dependent protein kinase catalytic subunit alpha isoform X1 [K04345; EC 2.7.11.11]
  CREB1 (102989082): cyclic AMP-responsive element-binding protein 1 isoform X1 [K05870]
  ATF2 (102974369): LOW QUALITY PROTEIN: cyclic AMP-dependent transcription factor ATF-2 [K04450]
  102986837: LOW QUALITY PROTEIN: cyclic AMP-dependent transcription factor ATF-2-like [K04450]
  ATF4 (102984157): cyclic AMP-dependent transcription factor ATF-4 [K04374]
  CREB3L3 (102994621): cyclic AMP-responsive element-binding protein 3-like protein 3 isoform X2 [K09048]
  CREB3L4 (102986078): cyclic AMP-responsive element-binding protein 3-like protein 4 isoform X3 [K09048]
  CREB3L1 (102987194): cyclic AMP-responsive element-binding protein 3-like protein 1 [K09048]
  CREB3L2 (102975387): cyclic AMP-responsive element-binding protein 3-like protein 2 isoform X1 [K09048]
  CREB3 (129391322): cyclic AMP-responsive element-binding protein 3 [K09048]
  CREB5 (102985635): cyclic AMP-responsive element-binding protein 5 isoform X3 [K09047]
  ATF6B (102978131): LOW QUALITY PROTEIN: cyclic AMP-dependent transcription factor ATF-6 beta [K09049]
  EGFR (102975467): epidermal growth factor receptor isoform X1 [K04361; EC 2.7.10.1]
  SHC1 (102991486): SHC-transforming protein 1 isoform X1 [K06279]
  SHC2 (102974315): SHC-transforming protein 2 [K17447]
  SHC3 (102977456): SHC-transforming protein 3 [K17448]
  SHC4 (102988652): SHC-transforming protein 4 isoform X2 [K17449]
  114483947: growth factor receptor-bound protein 2 [K04364]
  SOS1 (102991639): son of sevenless homolog 1 isoform X1 [K03099]
  102981677: son of sevenless [K03099]
  SOS2 (102978925): LOW QUALITY PROTEIN: son of sevenless homolog 2 [K03099]
  HRAS (102994715): GTPase HRas isoform X2 [K02833]
  KRAS (102977125): GTPase KRas isoform X1 [K07827]
  102992439: LOW QUALITY PROTEIN: GTPase NRas-like [K07828]
  NRAS (102982641): LOW QUALITY PROTEIN: GTPase NRas [K07828]
  RAF1 (102987866): RAF proto-oncogene serine/threonine-protein kinase isoform X2 [K04366; EC 2.7.11.1]
  MAP2K1 (102992191): dual specificity mitogen-activated protein kinase kinase 1 [K04368; EC 2.7.12.2]
  MAP2K2 (102994150): dual specificity mitogen-activated protein kinase kinase 2 [K04369; EC 2.7.12.2]
  MAPK1 (102984305): mitogen-activated protein kinase 1 [K04371; EC 2.7.11.24]
  MAPK3 (102989074): mitogen-activated protein kinase 3 [K04371; EC 2.7.11.24]
  PIK3CA (102986098): phosphatidylinositol 4,5-bisphosphate 3-kinase catalytic subunit alpha isoform [K00922; EC 2.7.1.153]
  PIK3CD (102978952): phosphatidylinositol 4,5-bisphosphate 3-kinase catalytic subunit delta isoform [K00922; EC 2.7.1.153]
  PIK3CB (102977108): phosphatidylinositol 4,5-bisphosphate 3-kinase catalytic subunit beta isoform [K00922; EC 2.7.1.153]
  PIK3R3 (102975555): phosphatidylinositol 3-kinase regulatory subunit gamma [K02649]
  PIK3R2 (102991779): phosphatidylinositol 3-kinase regulatory subunit beta [K02649]
  PIK3R1 (102991192): phosphatidylinositol 3-kinase regulatory subunit alpha isoform X2 [K02649]
  AKT1 (102981524): RAC-alpha serine/threonine-protein kinase isoform X1 [K04456; EC 2.7.11.1]
  AKT3 (102976971): RAC-gamma serine/threonine-protein kinase isoform X3 [K04456; EC 2.7.11.1]
  102990087: RAC-beta serine/threonine-protein kinase [K04456; EC 2.7.11.1]
  GABBR1 (102993343): gamma-aminobutyric acid type B receptor subunit 1 isoform X3 [K04615]
  GABBR2 (102975766): gamma-aminobutyric acid type B receptor subunit 2 [K04615]
  GNAI2 (102996618): guanine nucleotide-binding protein G(i) subunit alpha-2 [K04630]
  GNAI3 (102997009): guanine nucleotide-binding protein G(i) subunit alpha-3 [K04630]
  GNAI1 (102996666): guanine nucleotide-binding protein G(i) subunit alpha-1 [K04630]
  KCNJ3 (102996655): G protein-activated inward rectifier potassium channel 1 [K04997]
  KCNJ6 (102995845): G protein-activated inward rectifier potassium channel 2 [K05000]
  KCNJ9 (102981203): G protein-activated inward rectifier potassium channel 3 [K05002]
  KCNJ5 (102977820): G protein-activated inward rectifier potassium channel 4 [K04999]
  POMC (102991057): pro-opiomelanocortin [K05228]
  OPRM1 (102976521): mu-type opioid receptor isoform X1 [K04215]
  PRKCD (102984279): protein kinase C delta type isoform X1 [K06068; EC 2.7.11.13]
  102979158: guanine nucleotide-binding protein G(q) subunit alpha [K04634]
  PLCB4 (102995357): 1-phosphatidylinositol 4,5-bisphosphate phosphodiesterase beta-4 isoform X2 [K05858; EC 3.1.4.11]
  PLCB2 (102985636): 1-phosphatidylinositol 4,5-bisphosphate phosphodiesterase beta-2 [K05858; EC 3.1.4.11]
  PLCB3 (102974165): 1-phosphatidylinositol 4,5-bisphosphate phosphodiesterase beta-3 [K05858; EC 3.1.4.11]
  PLCB1 (102983015): 1-phosphatidylinositol 4,5-bisphosphate phosphodiesterase beta-1 isoform X1 [K05858; EC 3.1.4.11]
  ITPR2 (102984842): inositol 1,4,5-trisphosphate receptor type 2 isoform X1 [K04959]
  ITPR3 (102992034): inositol 1,4,5-trisphosphate receptor type 3 isoform X1 [K04960]
  CALM1 (102976671): calmodulin-1 [K02183]
  102988232: calmodulin-alpha [K02183]
  102996886: calmodulin-1-like [K02183]
  CALML4 (102993731): calmodulin-like protein 4 isoform X1 [K02183]
  CALM3 (102988309): calmodulin-3 [K02183]
  102977506: uncharacterized protein LOC102977506 [K02183]
  129392645: neo-calmodulin-like [K02183]
  NOS3 (102985806): nitric oxide synthase, endothelial isoform X2 [K13242; EC 1.14.13.39]
  GRM1 (102978027): metabotropic glutamate receptor 1 isoform X1 [K04603]

[Compounds on the reference map, across all species]
Calcium cation; Diacylglycerol; Potassium cation; 4-Aminobutanoate; Nitric oxide; 3',5'-Cyclic AMP; Estradiol-17beta; D-myo-Inositol 1,4,5-trisphosphate

Name of this pathway: Estrogen signaling pathway - Physeter macrocephalus (sperm whale)
KEGG pathway pcad04915
Class: Organismal Systems > Endocrine system

Estrogens are steroid hormones that regulate a plethora of physiological processes in mammals, including reproduction, cardiovascular protection, bone integrity, cellular homeostasis, and behavior. Estrogen mediates its cellular actions through two signaling pathways classified as "nuclear-initiated steroid signaling" and "membrane-initiated steroid signaling". In the "nuclear" pathway, estrogen binds either ERalpha or ERbeta, which in turn translocates to the nucleus, binds DNA at ERE elements and activates the expression of ERE-dependent genes. In "membrane" pathway, Estrogen can exert its actions through a subpopulation of ER at the plasma membrane (mER) or novel G-protein coupled E2 receptors (GPER). Upon activation of these receptors various signaling pathways (i.e. Ca2+, cAMP, protein kinase cascades) are rapidly activated and ultimately influence downstream transcription factors.

[Related pathways]
  MAPK signaling pathway; Calcium signaling pathway; PI3K-Akt signaling pathway; Vascular smooth muscle contraction; GABAergic synapse; Ovarian steroidogenesis
